L-phenylalanine biosynthesis in Oxalobacter paraformigenes

Class: Amino-acid biosynthesis. Proteins placed by automatic annotation (unreviewed entries).

Sub-pathway: phenylpyruvate from prephenate
Step 1 of 1: prephenate dehydratase (EC 4.2.1.51); chorismate mutase (EC 5.4.99.5). Genes: OFAG_02103 (C3X756)
  prephenate + H(+) = 3-phenylpyruvate + CO2 + H2O [RHEA:21648]
  chorismate = prephenate [RHEA:13897]
